Organism: Marchantia polymorpha
Source: MapMan bin assignment (MapMan store resource 538)

Genes assigned to this bin (1):
- yp_009479648.1

MapMan bin: RNA biosynthesis > organelle machinery > RNA polymerase activities > plastid-encoded RNA polymerase (PEP) complex > core components > core component RpoA
Identifier: 15.6.1.2.1.1
Parent bin: RNA biosynthesis > organelle machinery > RNA polymerase activities > plastid-encoded RNA polymerase (PEP) complex > core components
